Glycolysis in Brevibacterium antiquum

Class: Carbohydrate degradation. Proteins placed by automatic annotation (unreviewed entries).

Sub-pathway: D-glyceraldehyde 3-phosphate and glycerone phosphate from D-glucose
Step 2 of 4: glucose-6-phosphate isomerase (EC 5.3.1.9). Genes: pgi (BANT10_00259, A0A2H1HR96)
  alpha-D-glucose 6-phosphate = beta-D-fructose 6-phosphate [RHEA:11816]
Step 3 of 4: 6-phosphofructokinase (EC 2.7.1.11). Genes: pfkA (BANT10_02950, A0A2H1KDF8)
  beta-D-fructose 6-phosphate + ATP = beta-D-fructose 1,6-bisphosphate + ADP + H(+) [RHEA:16109]
Step 4 of 4: fructose-bisphosphate aldolase (EC 4.1.2.13). Genes: BANT10_02135 (A0A2H1JLM7)
  beta-D-fructose 1,6-bisphosphate = D-glyceraldehyde 3-phosphate + dihydroxyacetone phosphate [RHEA:14729]

Sub-pathway: D-glyceraldehyde 3-phosphate from glycerone phosphate
Step 1 of 1: triose-phosphate isomerase (EC 5.3.1.1). Genes: tpiA (BANT10_00257, A0A2H1HR25)
  D-glyceraldehyde 3-phosphate = dihydroxyacetone phosphate [RHEA:18585]

Sub-pathway: pyruvate from D-glyceraldehyde 3-phosphate
Step 2 of 5: phosphoglycerate kinase (EC 2.7.2.3). Genes: pgk (BANT10_00256, A0A2H1HR19)
  (2R)-3-phosphoglycerate + ATP = (2R)-3-phospho-glyceroyl phosphate + ADP [RHEA:14801]
Step 3 of 5: phosphoglycerate mutase (2,3-diphosphoglycerate-dependent) (EC 5.4.2.11); phosphoglycerate mutase (2,3-diphosphoglycerate-independent) (EC 5.4.2.12). Genes: gpmA (BANT10_01828, A0A2H1JAN7)
  (2R)-2-phosphoglycerate = (2R)-3-phosphoglycerate [RHEA:15901]
Step 4 of 5: phosphopyruvate hydratase (EC 4.2.1.11). Genes: eno (BANT10_03173, A0A2H1KLA5)
  (2R)-2-phosphoglycerate = phosphoenolpyruvate + H2O [RHEA:10164]
Step 5 of 5: pyruvate kinase (EC 2.7.1.40). Genes: BANT10_00236 (A0A2H1HQL2)
  pyruvate + ATP = phosphoenolpyruvate + ADP + H(+) [RHEA:18157]
